Taurine and hypotaurine metabolism - Erysipelothrix piscisicarius
KEGG pathway eri00430
Organism: Erysipelothrix piscisicarius (Prokaryotes > Bacteria > other Bacillota > Erysipelothrix)
Derived from the reference map by orthology, which does not show that the pathway is active here.
Class: Metabolism > Metabolism of other amino acids

[Phosphate acetyltransferase-acetate kinase pathway, acetyl-CoA => acetate (module M00579, complete in this genome)]
(1) Acetyl-CoA <=> Acetyl phosphate. Acetyl-CoA + Orthophosphate <=> CoA + Acetyl phosphate (R00230, EC 2.3.1.8). Catalysed by phosphate acetyltransferase: pta (EEI45_08200).
(2) Acetyl phosphate <=> Acetate. ATP + Acetate <=> ADP + Acetyl phosphate (R00315, EC 2.7.2.1). Catalysed by acetate kinase: EEI45_05555.

[Modules complete in this genome]
Phosphate acetyltransferase-acetate kinase pathway, acetyl-CoA => acetate (M00579)
